Nitrogen metabolism in unclassified Megasphaera (metagenomic species pangenome msp_2066)
Subsystem of Gut microbiome atlas model msp_2066, a genome-scale metabolic model of unclassified Megasphaera (metagenomic species pangenome msp_2066). It holds 4 reactions.
The model file names no subsystems; reactions are grouped by the subsystem or pathway that their identifiers have in BiGG, VMH, KEGG or MetaCyc, so a group may be only a fragment of its pathway.

reaction | equation | compartment | EC | gene rule | PMID
Ammonia:(acceptor) oxidoreductase | NADH + 2 H+ + Hydroxylamine -> H2O + NAD + NH3 | cytosol | 1.7.1.10, 1.7.99.1 | - | -
ATP:carbamate phosphotransferase | ADP + Carbamoylphosphate -> ATP + H+ + Carbamate | cytosol | 2.7.2.2 | - | -
Ammonia:ferredoxin oxidoreductase | 8 H+ + Nitrite + 6 Reducedferredoxin -> 2 H2O + NH3 + 6 Oxidizedferredoxin | cytosol | 1.7.7.1 | - | -
reduced ferredoxin:dinitrogen oxidoreductase (ATP-hydrolysing) | 16 H2O + 16 ATP + N2 + 8 Reducedferredoxin <-> 16 ADP + 16 Phosphate + 2 NH3 + 6 H+ + 8 Oxidizedferredoxin + H2 | cytosol | 1.18.6.1 | - | -